Translation factors in archaeon GW2011 AR10

Genome GCA_000830275.1 (Other_Archaea); 12 of 21 orthologous groups present.

- SUI1, Translation initiation factor 1 (eIF-1/SUI1) (COG0023): QT03_C0001G0862 (AJF60349.1, 101 aa)
- Efp, Translation elongation factor P (EF-P)/translation initiation factor 5A (eIF-5A) (COG0231): QT03_C0001G1334 (AJF60813.1, 131 aa)
- InfA, Translation initiation factor IF-1 (COG0361): QT03_C0001G1313 (AJF60792.1, 77 aa)
- FusA, Translation elongation factor EF-G, a GTPase (COG0480): QT03_C0001G0846 (AJF60333.1, 731 aa)
- InfB, Translation initiation factor IF-2, a GTPase (COG0532): QT03_C0001G0900 (AJF60386.1, 584 aa)
- SUI2, Translation initiation factor 2, alpha subunit (eIF-2alpha) (COG1093): QT03_C0001G1284 (AJF60763.1, 256 aa)
- eRF1, Peptide chain release factor 1 (eRF1) (COG1503): QT03_C0001G1296 (AJF60775.1, 414 aa)
- GCD7, Translation initiation factor 2, beta subunit (eIF-2beta)/eIF-5 N-terminal domain (COG1601): QT03_C0001G1315 (AJF60794.1, 129 aa)
- TIF6, Translation initiation factor 6 (eIF-6) (COG1976): QT03_C0001G1140 (AJF60623.1, 220 aa)
- EFB1, Translation elongation factor EF-1beta (COG2092): QT03_C0001G1187 (AJF60668.1, 87 aa)
- TEF1, Translation elongation factor EF-1alpha (GTPase) (COG5256): QT03_C0001G0847 (AJF60334.1, 422 aa)
- GCD11, Translation initiation factor 2, gamma subunit (eIF-2gamma, GTPase) (COG5257): QT03_C0001G0902 (AJF60388.1, 399 aa)
Not found in this genome: TufA (COG0050), Pth (COG0193), PrfA (COG0216), Tsf (COG0264), InfC (COG0290), GCD2 (COG1184), PrfB (COG1186), SelB (COG3276), PrfC (COG4108)
